Organism: Halomonas stenophila. Proteins placed by automatic annotation (unreviewed entries).

Sub-pathway: L-threonine from L-aspartate
Step 1 of 5: aspartate kinase (EC 2.7.2.4). Genes: FHR97_000908 (A0A7W5ERG1)
  L-aspartate + ATP = 4-phospho-L-aspartate + ADP [RHEA:23776]
Step 2 of 5: aspartate-semialdehyde dehydrogenase (EC 1.2.1.11). Genes: asd (FHR97_000417, A0A7W5HJN0)
  L-aspartate 4-semialdehyde + phosphate + NADP(+) = 4-phospho-L-aspartate + NADPH + H(+) [RHEA:24284]
Step 3 of 5: homoserine dehydrogenase (EC 1.1.1.3). Genes: FHR97_003911 (A0A7W5N392)
  L-homoserine + NAD(+) = L-aspartate 4-semialdehyde + NADH + H(+) [RHEA:15757]
Step 4 of 5: homoserine kinase (EC 2.7.1.39). Genes: thrB (FHR97_002623, A0A7W5EUM6)
  L-homoserine + ATP = O-phospho-L-homoserine + ADP + H(+) [RHEA:13985]
Step 5 of 5: threonine synthase (EC 4.2.3.1). Genes: FHR97_003912 (A0A7W5N397)
  O-phospho-L-homoserine + H2O = L-threonine + phosphate [RHEA:10840]

Pathway: L-threonine biosynthesis (amino-acid biosynthesis) in Halomonas stenophila.
